Base excision repair - Anopheles funestus (African malaria mosquito)
KEGG pathway afun03410
Organism: Anopheles funestus (African malaria mosquito) (Eukaryotes > Animals > Insects > Diptera)
Projected from a reference pathway through KEGG orthologs, so not all of it need apply to this organism.
Class: Genetic Information Processing > Replication and repair

[Genes]
  Ogg1 (125774763): N-glycosylase/DNA lyase [K03660; EC 3.2.2.-, 4.2.99.18]
  Smug (125764744): single-strand selective monofunctional uracil DNA glycosylase [K10800; EC 3.2.2.-]
  PNKP (125771580): uncharacterized protein F21D5.5 [K08073; EC 3.1.3.32, 2.7.1.78]
  gkt (125767210): probable tyrosyl-DNA phosphodiesterase isoform X1 [K10862; EC 3.1.4.-]
  Dsp1 (125770880): high mobility group protein DSP1 [K10802]
  Parp1 (125763805): poly [ADP-ribose] polymerase [K24070; EC 2.4.2.30]
  125762569: uncharacterized protein LOC125762569 isoform X1 [K07759; EC 3.2.1.143]
  Parg (125771908): poly(ADP-ribose) glycohydrolase [K07759; EC 3.2.1.143]
  125765098: ADP-ribosylhydrolase ARH3-like [K11687; EC 3.2.1.143]
  125763320: aprataxin-like isoform X1 [K10863; EC 3.6.1.70, 3.6.1.71, 3.6.1.72]
  125774808: aprataxin-like [K10863; EC 3.6.1.70, 3.6.1.71, 3.6.1.72]
  XRCC1 (125764652): DNA repair protein XRCC1 [K10803]
  tam (125766023): DNA polymerase subunit gamma-1, mitochondrial [K02332; EC 2.7.7.7]
  DNApol-gamma35 (125766103): DNA polymerase subunit gamma-2, mitochondrial [K02333]
  PolD1 (125771736): DNA polymerase delta catalytic subunit [K02327; EC 2.7.7.7]
  PolD2 (125761762): DNA polymerase delta subunit 2 [K02328]
  PolD3 (125761203): DNA polymerase delta subunit 3 [K03504]
  DNApol-epsilon255 (125774619): DNA polymerase epsilon catalytic subunit 1 [K02324; EC 2.7.7.7]
  DNApol-epsilon58 (125774632): DNA polymerase epsilon subunit 2 [K02325; EC 2.7.7.7]
  Chrac-14 (125770575): DNA polymerase epsilon subunit 3 [K02326; EC 2.7.7.7]
  PolE4 (125771017): DNA polymerase epsilon subunit 4 [K03506; EC 2.7.7.7]
  PCNA (125766191): proliferating cell nuclear antigen [K04802]
  Gnf1 (125763157): replication factor C subunit 1 [K10754]
  125765527: replication factor C subunit 4 [K10755]
  RfC4 (125767821): replication factor C subunit 2 [K10755]
  RfC38 (125760859): replication factor C subunit 3 [K10756]
  RfC3 (125768894): replication factor C subunit 5 [K10756]
  Fen1 (125767497): flap endonuclease 1 [K04799; EC 3.1.-.-]
  DNAlig1 (125763911): DNA ligase 1 isoform X1 [K10747; EC 6.5.1.1, 6.5.1.6, 6.5.1.7]
